TCA cycle, glyoxylate bypass in Candidatus Pseudothioglobus singularis PS1

Genome GCF_001281385.1 (Gammaproteobacteria); 2 of 2 orthologous groups present.

- AceA, Isocitrate lyase (COG2224; EC 4.1.3.1): W908_RS04100 (WP_020025409.1, 435 aa)
- AceB, Malate synthase (COG2225; EC 2.3.3.9): W908_RS04085 (WP_053820037.1, 716 aa)
